Adenosylcobalamin biosynthesis in Rhodococcus equi 103S

Class: Cofactor biosynthesis. Proteins placed by automatic annotation (unreviewed entries).

Sub-pathway: cob(II)yrinate a,c-diamide from precorrin-2 (aerobic route)
Step 9 of 10: hydrogenobyrinic acid a,c-diamide synthase (glutamine-hydrolyzing) (EC 6.3.5.9). Genes: cobB (REQ_18750, A0A3S5Y643)
  hydrogenobyrinate + 2 L-glutamine + 2 ATP + 2 H2O = hydrogenobyrinate a,c-diamide + 2 L-glutamate + 2 ADP + 2 phosphate + 2 H(+) [RHEA:12544]

Sub-pathway: adenosylcobalamin from cob(II)yrinate a,c-diamide
Step 2 of 7: corrinoid adenosyltransferase (EC 2.5.1.17). Genes: REQ_17640 (A0A3S5Y5H3)
  2 cob(II)yrinate a,c diamide + reduced [electron-transfer flavoprotein] + 2 ATP = 2 adenosylcob(III)yrinate a,c-diamide + 2 triphosphate + oxidized [electron-transfer flavoprotein] + 3 H(+) [RHEA:11528]
  2 cob(II)alamin + reduced [electron-transfer flavoprotein] + 2 ATP = 2 adenosylcob(III)alamin + 2 triphosphate + oxidized [electron-transfer flavoprotein] + 3 H(+) [RHEA:28671]
Step 5 of 7: adenosylcobinamide-phosphate guanylyltransferase (EC 2.7.7.62); adenosylcobinamide kinase (EC 2.7.1.156). Genes: cobU (REQ_28350, A0A3S5Y8F5), REQ_39280 (A0A3S5YBF3)
  adenosylcob(III)inamide phosphate + GTP + H(+) = adenosylcob(III)inamide-GDP + diphosphate [RHEA:22712]
  adenosylcob(III)inamide + ATP = adenosylcob(III)inamide phosphate + ADP + H(+) [RHEA:15769]
  adenosylcob(III)inamide + GTP = adenosylcob(III)inamide phosphate + GDP + H(+) [RHEA:15765]
Step 7 of 7: adenosylcobinamide-GDP ribazoletransferase (EC 2.7.8.26). Genes: cobS (REQ_28370, A0A3S5Y8H3)
  alpha-ribazole 5'-phosphate + adenosylcob(III)inamide-GDP = adenosylcob(III)alamin 5'-phosphate + GMP + H(+) [RHEA:23560]
  alpha-ribazole + adenosylcob(III)inamide-GDP = adenosylcob(III)alamin + GMP + H(+) [RHEA:16049]

Not placed at a step:
Other members. Genes: cobQ (REQ_18610, A0A3S5Y5Y3), cobM (REQ_23450, A0A3S5Y760), cobH (REQ_23570, A0A3S5Y769), cobL (REQ_23440, A0A3S5Y7B9), cobK (REQ_23460, A0A3S5Y7C7), cobI/cobJ (REQ_23560, A0A3S5Y7D2), cobD (REQ_28830, A0A3S5Y8P7)
